Coenzyme A biosynthesis in Shewanella loihica PV-4

Class: Cofactor biosynthesis. Proteins placed by automatic annotation (unreviewed entries).

Sub-pathway: CoA from (R)-pantothenate
Step 3 of 5: phosphopantothenoylcysteine decarboxylase (EC 4.1.1.36); phosphopantothenate--cysteine ligase (CTP) (EC 6.3.2.5). Genes: coaBC (Shew_3482, A3QIQ0)
  N-[(R)-4-phosphopantothenoyl]-L-cysteine + H(+) = (R)-4'-phosphopantetheine + CO2 [RHEA:16793]
  (R)-4'-phosphopantothenate + L-cysteine + CTP = N-[(R)-4-phosphopantothenoyl]-L-cysteine + CMP + diphosphate + H(+) [RHEA:19397]
Step 5 of 5: dephospho-CoA kinase (EC 2.7.1.24). Genes: coaE (Shew_3441, A3QIK9)
  3'-dephospho-CoA + ATP = ADP + CoA + H(+) [RHEA:18245]
